L-alanine degradation via dehydrogenase pathway in Mycolicibacterium aurum

Class: Amino-acid degradation. Proteins placed by automatic annotation (unreviewed entries).

Sub-pathway: NH(3) and pyruvate from L-alanine
Step 1 of 1: alanine dehydrogenase (EC 1.4.1.1). Genes: ald (NCTC10437_02208, A0A448IND9)
  L-alanine + NAD(+) + H2O = pyruvate + NH4(+) + NADH + H(+) [RHEA:18405]
